L-lysine biosynthesis V in Ignicoccus hospitalis KIN4/I
Subsystem of KBase model GCF_000017945.1, a genome-scale metabolic model of Ignicoccus hospitalis KIN4/I. It holds 4 reactions and 4 genes.
The model file names no subsystems; reactions are grouped by the subsystem or pathway that their identifiers have in BiGG, VMH, KEGG or MetaCyc, so a group may be only a fragment of its pathway.

- ATP + N2-Acetyl-L-aminoadipate <=> ADP + N2-Acetyl-L-aminoadipyl-delta-phosphate in the cytosol. N2-acetyl-L-aminoadipate kinase (EC 2.7.2.-), encoded by IGNI_RS03230. KEGG R06842.
- NADPH + H+ + N2-Acetyl-L-aminoadipyl-delta-phosphate => NADP + Phosphate + N2-Acetyl-L-aminoadipate semialdehyde in the cytosol. rxn04658 (EC 1.2.1.-), encoded by argC [IGNI_RS03765]. KEGG R06843.
- L-Glutamate + N2-Acetyl-L-aminoadipate semialdehyde <=> 2-Oxoglutarate + N2-Acetyl-L-lysine in the cytosol. rxn04659 (EC 2.6.1.-), encoded by IGNI_RS04855. KEGG R06844.
- H2O + N2-Acetyl-L-lysine <=> Acetate + L-Lysine in the cytosol. rxn04660 (EC 3.5.1.-), encoded by IGNI_RS03445. KEGG R06845.